Organism: Mus musculus (translated from human by orthology)

Regulation collected from pathway and interaction resources:
1. Binding partners, no direction known: A0A0R4J206 [HPRD, SPIKE; PMID 16169070]; Acin1 [HPRD, SPIKE; PMID 16169070]; Dnali1 [HPRD, SPIKE; PMID 16169070]; Hirip3 [HPRD, SPIKE; PMID 16169070]; Lamtor1 [HPRD, SPIKE; PMID 16169070]; Noa1 [HPRD, SPIKE; PMID 16169070]; Slc35e1 [HPRD, SPIKE; PMID 16169070]; Spp1 [HPRD, SPIKE; PMID 16169070, 16713569]; Tbpl1 [HPRD, SPIKE; PMID 16169070]; Toe1 [HPRD, SPIKE; PMID 16169070]; Trim27 [HINT, IntAct; PMID 26871637, 21516116, 25416956]

Target: Abcf3
Identifier: Q8K268
Protein name: ATP-binding cassette sub-family F member 3